A KEGG organism pathway
Organism: Salvelinus sp. IW2-2015 (Arctic char) (Eukaryotes > Animals > Fishes > other Teleostei)
The steps and any description are KEGG's general ones. This genome's genes are matched to them by orthology.

Reaction sequence 1
Step 1: L-Lysine => N6-(L-1,3-Dicarboxypropyl)-L-lysine. N6-(L-1,3-Dicarboxypropyl)-L-lysine + NADP+ + H2O <=> L-Lysine + 2-Oxoglutarate + NADPH + H+ (R00716, EC 1.5.1.8). Catalysed by alpha-aminoadipic semialdehyde synthase: aass (111971984).
Step 2: N6-(L-1,3-Dicarboxypropyl)-L-lysine <=> L-2-Aminoadipate 6-semialdehyde. N6-(L-1,3-Dicarboxypropyl)-L-lysine + NAD+ + H2O <=> L-Glutamate + L-2-Aminoadipate 6-semialdehyde + NADH + H+ (R02313, EC 1.5.1.9). Catalysed by alpha-aminoadipic semialdehyde synthase: aass.
Step 3: L-2-Aminoadipate 6-semialdehyde => L-2-Aminoadipate. L-2-Aminoadipate 6-semialdehyde + NAD+ + H2O <=> L-2-Aminoadipate + NADH + H+ (R03102, EC 1.2.1.31). Catalysed by aldehyde dehydrogenase family 7 member A1: aldh7a1 (111961923). Alternatively: L-2-Aminoadipate 6-semialdehyde + NADP+ + H2O <=> L-2-Aminoadipate + NADPH + H+ (R03103, EC 1.2.1.31). Catalysed by aldehyde dehydrogenase family 7 member A1: aldh7a1.
Step 4: L-2-Aminoadipate <=> 2-Oxoadipate. L-2-Aminoadipate + 2-Oxoglutarate <=> 2-Oxoadipate + L-Glutamate (R01939, EC 2.6.1.39). Catalysed by kynurenine/2-aminoadipate aminotransferase: aadat (111952834).
Step 5: 2-Oxoadipate + Enzyme N6-(lipoyl)lysine => [Dihydrolipoyllysine-residue succinyltransferase] S-glutaryldihydrolipoyllysine. 2-Oxoadipate + Enzyme N6-(lipoyl)lysine <=> [Dihydrolipoyllysine-residue succinyltransferase] S-glutaryldihydrolipoyllysine + CO2 (R01940, EC 1.2.4.-). Catalysed by 2-oxoadipate dehydrogenase E1 component: 111952755. Alternatively: 2-Oxoadipate + Thiamin diphosphate <=> 4-Carboxy-1-hydroxybutyryl-ThPP + CO2 (R13166, EC 1.2.4.-). Catalysed by 2-oxoadipate dehydrogenase E1 component: 111952755. Then: 4-Carboxy-1-hydroxybutyryl-ThPP + Enzyme N6-(lipoyl)lysine <=> [Dihydrolipoyllysine-residue succinyltransferase] S-glutaryldihydrolipoyllysine + Thiamin diphosphate (R13167, EC 1.2.4.-). Catalysed by 2-oxoadipate dehydrogenase E1 component: 111952755.
Step 6: [Dihydrolipoyllysine-residue succinyltransferase] S-glutaryldihydrolipoyllysine => Glutaryl-CoA. Glutaryl-CoA + Enzyme N6-(dihydrolipoyl)lysine <=> CoA + [Dihydrolipoyllysine-residue succinyltransferase] S-glutaryldihydrolipoyllysine (R02571, EC 2.3.1.61). Catalysed by 2-oxoglutarate dehydrogenase E2 component (dihydrolipoamide succinyltransferase): 111963268, dlst (111968739), 112069409, 112074912.
Alternative to steps 5-6: 2-Oxoadipate => Glutaryl-CoA. 2-Oxoadipate + CoA + NAD+ <=> Glutaryl-CoA + CO2 + NADH + H+ (R01933, EC 1.2.1.-). Catalysed by dihydrolipoyl dehydrogenase: 111962178, 111971987; 2-oxoglutarate dehydrogenase E2 component (dihydrolipoamide succinyltransferase): 111963268, dlst, 112069409, 112074912; 2-oxoadipate dehydrogenase E1 component: 111952755.
Step 7: New starting compound: Enzyme N6-(dihydrolipoyl)lysine => Enzyme N6-(lipoyl)lysine. Enzyme N6-(dihydrolipoyl)lysine + NAD+ <=> Enzyme N6-(lipoyl)lysine + NADH + H+ (R07618, EC 1.8.1.4). Catalysed by dihydrolipoyl dehydrogenase: 111962178, 111971987.
Step 8: From the product of step 6: Glutaryl-CoA => Crotonoyl-CoA. Glutaryl-CoA + Electron-transferring flavoprotein <=> Crotonoyl-CoA + Reduced electron-transferring flavoprotein + CO2 (R02488, EC 1.3.8.6). Catalysed by glutaryl-CoA dehydrogenase: 111981875, 112069391.
Step 9: Crotonoyl-CoA => (S)-3-Hydroxybutanoyl-CoA. (S)-3-Hydroxybutanoyl-CoA <=> Crotonoyl-CoA + H2O (R03026, EC 4.2.1.17). Catalysed by enoyl-CoA hydratase: echs1 (112070945); enoyl-CoA hydratase / 3-hydroxyacyl-CoA dehydrogenase / 3,2-trans-enoyl-CoA isomerase: ehhadh (112072998); enoyl-CoA hydratase / long-chain 3-hydroxyacyl-CoA dehydrogenase: hadhab (112068050), 112071018.
Step 10: (S)-3-Hydroxybutanoyl-CoA <=> Acetoacetyl-CoA. (S)-3-Hydroxybutanoyl-CoA + NAD+ <=> Acetoacetyl-CoA + NADH + H+ (R01975, EC 1.1.1.35). Catalysed by 3-hydroxyacyl-CoA dehydrogenase: hadh (112071963); enoyl-CoA hydratase / 3-hydroxyacyl-CoA dehydrogenase / 3,2-trans-enoyl-CoA isomerase: ehhadh.

Further reactions
Acetoacetyl-CoA => Acetyl-CoA. 2 Acetyl-CoA <=> CoA + Acetoacetyl-CoA (R00238, EC 2.3.1.9). Catalysed by acetyl-CoA C-acetyltransferase: acat1 (111950695), acat2 (111973361).
L-Pipecolate => (S)-2,3,4,5-Tetrahydropyridine-2-carboxylate. L-Pipecolate + Oxygen <=> (S)-2,3,4,5-Tetrahydropyridine-2-carboxylate + Hydrogen peroxide (R02204, EC 1.5.3.7). Catalysed by sarcosine oxidase / L-pipecolate oxidase: 111950942, pipox (111960712), 111979999.
Protein lysine => Procollagen 5-hydroxy-L-lysine. Protein lysine + 2-Oxoglutarate + Oxygen <=> Procollagen 5-hydroxy-L-lysine + Succinate + CO2 (R03376, EC 1.14.11.4). Catalysed by procollagen-lysine,2-oxoglutarate 5-dioxygenase 1: plod1a (111966359); procollagen-lysine,2-oxoglutarate 5-dioxygenase 2: 112072373.
Procollagen 5-hydroxy-L-lysine => 5-(D-Galactosyloxy)-L-lysine-procollagen. UDP-alpha-D-galactose + Procollagen 5-hydroxy-L-lysine <=> UDP + 5-(D-Galactosyloxy)-L-lysine-procollagen (R03380, EC 2.4.1.50). Catalysed by collagen beta-1,O-galactosyltransferase: cercam (111961267), 111975711, 111979009, 111980056, 111980631, 111980827.
L-Hydroxylysine => 5-Phosphooxy-L-lysine. GTP + L-Hydroxylysine <=> GDP + 5-Phosphooxy-L-lysine (R03378, EC 2.7.1.81). Catalysed by hydroxylysine kinase: hykk.2 (111952499).
5-Phosphooxy-L-lysine => L-2-Aminoadipate 6-semialdehyde. 5-Phosphooxy-L-lysine + H2O <=> L-2-Aminoadipate 6-semialdehyde + Ammonia + Orthophosphate (R10270, EC 4.2.3.134). Catalysed by 5-phosphonooxy-L-lysine phospho-lyase: phykpl (111965379).
Protein lysine => Protein N6-methyl-L-lysine. Protein lysine + S-Adenosyl-L-methionine <=> Protein N6-methyl-L-lysine + S-Adenosyl-L-homocysteine (R03875, EC 2.1.1.354, 2.1.1.355, 2.1.1.356, 2.1.1.357, 2.1.1.359, 2.1.1.360, 2.1.1.361, 2.1.1.364, 2.1.1.367, 2.1.1.370, 2.1.1.371). Catalysed by [histone H3]-lysine9 N-methyltransferase (ecotropic virus integration site 1 protein): 111949772, mecom (111982777); [histone H3]-lysine4 N-trimethyltransferase ASH1L: ash1l (111955046), 112070639; [histone H3]-lysine4 N-trimethyltransferase MLL1: kmt2a (111949850), 111960556; [histone H3]-lysine4 N-trimethyltransferase MLL2: 111966806, 111976311; [histone H3]-lysine4 N-trimethyltransferase MLL3: kmt2ca (111953862), 111956861, 111957019, 111973505, 111979462; [histone H3]-lysine9 N-trimethyltransferase SUV39H: 111966328, 111966640, 111976965; [histone H3]-lysine9 N-trimethyltransferase EHMT: 111955128, 111961709, ehmt1b (111963944), ehmt1a (111974241); [histone H3]-lysine4 N-trimethyltransferase SETD1: setd1ba (111961475), 111974001, 111980138; [histone H3]-lysine36 N-trimethyltransferase: setd2 (112076057); [histone H3]-lysine4 N-dimethyltransferase / [histone H3]-lysine27 N-dimethyltransferase: 111958177, 111974608; [histone H3]-lysine4/36 N-trimethyltransferase SMYD: smyd1b (111958015), 111961575, smyd3 (111963115), 111964056, 111973450, 112074747; [histone H3]-lysine79 N-trimethyltransferase: 111972106, 111975388; [histone H4]-lysine20 N-methyltransferase SETD8: 111958152, 111961353, 111974204, kmt5a (111981803); [histone H3]-lysine27 N-trimethyltransferase EZH2: ezh2 (111972867); [histone H3]-lysine4 N-methyltransferase: setd7 (111965713); [histone H3]-lysine9 N-trimethyltransferase PRDM2: prdm2a (111966408), prdm2b (111970560), 111977900; [histone H3]-lysine36 N-dimethyltransferase SETMAR: setmar (111969330); [histone H3]-lysine4 N-trimethyltransferase MLL4: 111955007, kmt2ba (111955466), 111958933, 111964605; [histone H3]-lysine36 N-dimethyltransferase NSD1: 111950608, 111981370; [histone H3]-lysine27 N-trimethyltransferase EZH1: ezh1 (111980227); [histone H3]-lysine9 N-trimethyltransferase SETDB2: setdb2 (112075710); [histone H4]-lysine20 N-methyltransferase PRDM6: prdm6 (111973725); [histone H3]-lysine4 N-trimethyltransferase PRDM7/9: 111965586, 111967979, 111978309, 112070176; [histone H3]-lysine9 N-methyltransferase: prdm16 (111966356), 111976939.
Protein N6-methyl-L-lysine => Protein N6,N6-dimethyl-L-lysine. S-Adenosyl-L-methionine + Protein N6-methyl-L-lysine <=> S-Adenosyl-L-homocysteine + Protein N6,N6-dimethyl-L-lysine (R04866, EC 2.1.1.354, 2.1.1.355, 2.1.1.356, 2.1.1.357, 2.1.1.359, 2.1.1.360, 2.1.1.362, 2.1.1.370, 2.1.1.371). Catalysed by [histone H3]-lysine4 N-trimethyltransferase ASH1L: ash1l, 112070639; [histone H3]-lysine4 N-trimethyltransferase MLL1: kmt2a, 111960556; [histone H3]-lysine4 N-trimethyltransferase MLL2: 111966806, 111976311; [histone H3]-lysine4 N-trimethyltransferase MLL3: kmt2ca, 111956861, 111957019, 111973505, 111979462; [histone H3]-lysine9 N-trimethyltransferase SUV39H: 111966328, 111966640, 111976965; [histone H3]-lysine9 N-trimethyltransferase EHMT: 111955128, 111961709, ehmt1b, ehmt1a; [histone H3]-lysine4 N-trimethyltransferase SETD1: setd1ba, 111974001, 111980138; [histone H3]-lysine36 N-trimethyltransferase: setd2; [histone H3]-lysine4 N-dimethyltransferase / [histone H3]-lysine27 N-dimethyltransferase: 111958177, 111974608; [histone H3]-lysine4/36 N-trimethyltransferase SMYD: smyd1b, 111961575, smyd3, 111964056, 111973450, 112074747; [histone H3]-lysine79 N-trimethyltransferase: 111972106, 111975388; [histone H4]-N-methyl-L-lysine20 N-methyltransferase: kmt5b (111952187), 111962386, 111968141, kmt5c (111982123); [histone H3]-lysine27 N-trimethyltransferase EZH2: ezh2; [histone H3]-lysine9 N-trimethyltransferase PRDM2: prdm2a, prdm2b, 111977900; [histone H3]-lysine36 N-dimethyltransferase SETMAR: setmar; [histone H3]-lysine4 N-trimethyltransferase MLL4: 111955007, kmt2ba, 111958933, 111964605; [histone H3]-lysine36 N-dimethyltransferase NSD1: 111950608, 111981370; [histone H3]-lysine27 N-trimethyltransferase EZH1: ezh1; [histone H3]-lysine9 N-trimethyltransferase SETDB2: setdb2; [histone H3]-lysine4 N-trimethyltransferase PRDM7/9: 111965586, 111967979, 111978309, 112070176.
Protein N6,N6-dimethyl-L-lysine => Protein N6,N6,N6-trimethyl-L-lysine. S-Adenosyl-L-methionine + Protein N6,N6-dimethyl-L-lysine <=> S-Adenosyl-L-homocysteine + Protein N6,N6,N6-trimethyl-L-lysine (R04867, EC 2.1.1.354, 2.1.1.355, 2.1.1.356, 2.1.1.359, 2.1.1.360, 2.1.1.366). Catalysed by [histone H3]-lysine4 N-trimethyltransferase ASH1L: ash1l, 112070639; [histone H3]-lysine4 N-trimethyltransferase MLL1: kmt2a, 111960556; [histone H3]-lysine4 N-trimethyltransferase MLL2: 111966806, 111976311; [histone H3]-lysine4 N-trimethyltransferase MLL3: kmt2ca, 111956861, 111957019, 111973505, 111979462; [histone H3]-lysine9 N-trimethyltransferase SUV39H: 111966328, 111966640, 111976965; [histone H3]-lysine9 N-trimethyltransferase EHMT: 111955128, 111961709, ehmt1b, ehmt1a; [histone H3]-N6,N6-dimethyl-lysine9 N-methyltransferase: 111955709, setdb1b (111964582); [histone H3]-lysine4 N-trimethyltransferase SETD1: setd1ba, 111974001, 111980138; [histone H3]-lysine36 N-trimethyltransferase: setd2; [histone H3]-lysine4 N-dimethyltransferase / [histone H3]-lysine27 N-dimethyltransferase: 111958177, 111974608; [histone H3]-lysine4/36 N-trimethyltransferase SMYD: smyd1b, 111961575, smyd3, 111964056, 111973450, 112074747; [histone H3]-lysine79 N-trimethyltransferase: 111972106, 111975388; [histone H3]-lysine27 N-trimethyltransferase EZH2: ezh2; [histone H3]-lysine9 N-trimethyltransferase PRDM2: prdm2a, prdm2b, 111977900; [histone H3]-lysine4 N-trimethyltransferase MLL4: 111955007, kmt2ba, 111958933, 111964605; [histone H3]-lysine36 N-dimethyltransferase NSD1: 111950608, 111981370; [histone H3]-lysine27 N-trimethyltransferase EZH1: ezh1; [histone H3]-lysine9 N-trimethyltransferase SETDB2: setdb2; [histone H3]-lysine4 N-trimethyltransferase PRDM7/9: 111965586, 111967979, 111978309, 112070176.
N6,N6,N6-Trimethyl-L-lysine => (3S)-3-Hydroxy-N6,N6,N6-trimethyl-L-lysine. N6,N6,N6-Trimethyl-L-lysine + 2-Oxoglutarate + Oxygen <=> (3S)-3-Hydroxy-N6,N6,N6-trimethyl-L-lysine + Succinate + CO2 (R03451, EC 1.14.11.8). Catalysed by trimethyllysine dioxygenase: 111950794, 111964143.
4-Trimethylammoniobutanal => 4-Trimethylammoniobutanoate. 4-Trimethylammoniobutanal + NAD+ + H2O <=> 4-Trimethylammoniobutanoate + NADH + H+ (R03283, EC 1.2.1.3, 1.2.1.47). Catalysed by aldehyde dehydrogenase (NAD+): 111950330, 111964887, 111967313, aldh16a1 (111980446), 112074184, 112074291; aldehyde dehydrogenase family 9 member A1: aldh9a1b (111956650), aldh9a1a.1 (111975454); aldehyde dehydrogenase family 7 member A1: aldh7a1.
4-Trimethylammoniobutanoate => Carnitine. 4-Trimethylammoniobutanoate + 2-Oxoglutarate + Oxygen <=> Carnitine + Succinate + CO2 (R02397, EC 1.14.11.1). Catalysed by gamma-butyrobetaine dioxygenase: 111969205, 111974271.

Name of this pathway: Lysine degradation - Salvelinus sp. IW2-2015 (Arctic char)
KEGG pathway salp00310
Class: Metabolism > Amino acid metabolism

Modules complete in this genome
Lysine degradation, lysine => saccharopine => acetoacetyl-CoA (M00032)
